# Chloroalkane and chloroalkene degradation - Blastococcus brunescens
KEGG pathway bbrg00625
Organism: Blastococcus brunescens (Prokaryotes > Bacteria > Actinomycetota > Blastococcus)
Genes are placed on KEGG's reference pathway by orthology. The organism may not use every step.
Class: Metabolism > Xenobiotics biodegradation and metabolism

Reactions
* Formaldehyde => Formate. Formaldehyde + NAD+ + H2O <=> Formate + NADH + H+ (R00604, EC 1.2.1.46). Catalysed by glutathione-independent formaldehyde dehydrogenase: U6N30_16960.
* 1,2-Dichloroethane => 2-Chloroethanol. 1,2-Dichloroethane + H2O <=> 2-Chloroethanol + Hydrochloric acid (R05284, EC 3.8.1.5). Catalysed by haloalkane dehalogenase: U6N30_30630.
* Chloroacetic acid => Glycolate. Chloroacetic acid + H2O <=> Glycolate + Hydrochloric acid (R05287, EC 3.8.1.2, 3.8.1.3). Catalysed by 2-haloacid dehalogenase: U6N30_28010; haloacetate dehalogenase: U6N30_09925.
* trans-1,3-Dichloropropene => trans-3-Chloro-2-propene-1-ol. trans-1,3-Dichloropropene + H2O <=> trans-3-Chloro-2-propene-1-ol + Hydrochloric acid (R05367, EC 3.8.1.5). Catalysed by haloalkane dehalogenase: U6N30_30630.
* cis-1,3-Dichloropropene => cis-3-Chloro-2-propene-1-ol. cis-1,3-Dichloropropene + H2O <=> cis-3-Chloro-2-propene-1-ol + Hydrochloric acid (R05368, EC 3.8.1.5). Catalysed by haloalkane dehalogenase: U6N30_30630.
